Tyrosine metabolism - Brucella anthropi OAB
KEGG pathway oah00350
Organism: Brucella anthropi OAB (Prokaryotes > Bacteria > Alphaproteobacteria > Brucella)
The steps and any description are KEGG's general ones. This genome's genes are matched to them by orthology.
Class: Metabolism > Amino acid metabolism

[Reactions]
  L-Tyrosine <=> 3-(4-Hydroxyphenyl)pyruvate. L-Tyrosine + 2-Oxoglutarate <=> 3-(4-Hydroxyphenyl)pyruvate + L-Glutamate (R00734, EC 2.6.1.1, 2.6.1.9). Catalysed by aspartate aminotransferase: DR92_1156, DR92_4230; histidinol-phosphate aminotransferase: DR92_2127, hisC (DR92_2912), hisC (DR92_535).
  3-Fumarylpyruvate => Pyruvate + Fumarate. 3-Fumarylpyruvate + H2O <=> Fumarate + Pyruvate (R01085, EC 3.7.1.20). Catalysed by fumarylpyruvate hydrolase: DR92_174.
  2,4-Dihydroxyhept-2-enedioate => Succinate semialdehyde. Succinate semialdehyde + Pyruvate <=> 2,4-Dihydroxyhept-2-enedioate (R01647, EC 4.1.2.52). Catalysed by 4-hydroxy-2-oxoheptanedioate aldolase: DR92_1840.
  Succinate semialdehyde => Succinate. Succinate semialdehyde + NAD+ + H2O <=> Succinate + NADH + H+ (R00713, EC 1.2.1.16). Catalysed by succinate-semialdehyde dehydrogenase / glutarate-semialdehyde dehydrogenase: DR92_3854, DR92_830.
  Succinate semialdehyde => Succinate. Succinate semialdehyde + NADP+ + H2O <=> Succinate + NADPH + H+ (R00714, EC 1.2.1.16, 1.2.1.79). Catalysed by succinate-semialdehyde dehydrogenase / glutarate-semialdehyde dehydrogenase: DR92_3854, DR92_830.
  3,4-Dihydroxyphenylethyleneglycol <=> 3,4-Dihydroxymandelaldehyde. 3,4-Dihydroxyphenylethyleneglycol + NAD+ <=> 3,4-Dihydroxymandelaldehyde + NADH + H+ (R04880, EC 1.1.1.1). Catalysed by alcohol dehydrogenase: DR92_1834; S-(hydroxymethyl)glutathione dehydrogenase / alcohol dehydrogenase: DR92_103; alcohol dehydrogenase, propanol-preferring: DR92_36.
